# Monobactam biosynthesis - Shigella sp. PAMC 28760
KEGG pathway shq00261
Organism: Shigella sp. PAMC 28760 (Prokaryotes > Bacteria > Enterobacteria > Shigella)
Genes are placed on KEGG's reference pathway by orthology. The organism may not use every step.
Class: Metabolism > Biosynthesis of other secondary metabolites

Reactions:
- L-Aspartate => 4-Phospho-L-aspartate. ATP + L-Aspartate <=> ADP + 4-Phospho-L-aspartate (R00480, EC 2.7.2.4). Catalysed by aspartate kinase: A0259_01710; bifunctional aspartokinase / homoserine dehydrogenase 1: thrA (A0259_03825); bifunctional aspartokinase / homoserine dehydrogenase 2: metL (A0259_01280).
- Sulfate => Adenylyl sulfate. ATP + Sulfate <=> Diphosphate + Adenylyl sulfate (R00529, EC 2.7.7.4). Catalysed by sulfate adenylyltransferase subunit 1: cysN (A0259_17355); sulfate adenylyltransferase subunit 2: A0259_17360.
- Pyruvate + L-Aspartate 4-semialdehyde => (2S,4S)-4-Hydroxy-2,3,4,5-tetrahydrodipicolinate. L-Aspartate 4-semialdehyde + Pyruvate <=> (2S,4S)-4-Hydroxy-2,3,4,5-tetrahydrodipicolinate + H2O (R10147, EC 4.3.3.7). Catalysed by 4-hydroxy-tetrahydrodipicolinate synthase: A0259_16100.
- (2S,4S)-4-Hydroxy-2,3,4,5-tetrahydrodipicolinate => 2,3,4,5-Tetrahydrodipicolinate. 2,3,4,5-Tetrahydrodipicolinate + NAD+ + H2O <=> (2S,4S)-4-Hydroxy-2,3,4,5-tetrahydrodipicolinate + NADH + H+ (R04198, EC 1.17.1.8). Catalysed by 4-hydroxy-tetrahydrodipicolinate reductase: A0259_03980.
- (2S,4S)-4-Hydroxy-2,3,4,5-tetrahydrodipicolinate => 2,3,4,5-Tetrahydrodipicolinate. 2,3,4,5-Tetrahydrodipicolinate + NADP+ + H2O <=> (2S,4S)-4-Hydroxy-2,3,4,5-tetrahydrodipicolinate + NADPH + H+ (R04199, EC 1.17.1.8). Catalysed by 4-hydroxy-tetrahydrodipicolinate reductase: A0259_03980.

Other genes on the map:
- A0259_20930: aspartate-semialdehyde dehydrogenase [K00133; EC 1.2.1.11]
